One subsystem of KBase model GCF_000317085.1, a genome-scale metabolic model of Pseudanabaenococcus habilitatus PCC 7502: 11 reactions and 10 genes.
The model file names no subsystems; reactions are grouped by the subsystem or pathway that their identifiers have in BiGG, VMH, KEGG or MetaCyc, so a group may be only a fragment of its pathway.

reaction | equation | compartment | EC | gene rule | PMID
Nicotinamide ribonucleotide phosphohydrolase | H2O + Nicotinamide ribonucleotide → Phosphate + N-Ribosylnicotinamide | cytosol | 3.1.3.5 | SYN7502_RS00140 and SYN7502_RS12010 | -
Nicotinamide amidohydrolase | H2O + Nicotinamide → NH3 + Niacin | cytosol | 3.5.1.19, 3.5.1.4 | SYN7502_RS11325 | -
Nicotinate D-ribonucleotide:diphosphate phosphoribosyltransferase | PRPP + Niacin → PPi + Nicotinate ribonucleotide | cytosol | 2.4.2.11 | - | -
Nicotinate D-ribonucleotide phosphohydrolase | H2O + Nicotinate ribonucleotide → Phosphate + Nicotinate D-ribonucleoside | cytosol | 3.1.3.5 | SYN7502_RS00140 and SYN7502_RS12010 | -
ATP:nicotinamide-nucleotide adenylyltransferase | ATP + Nicotinate ribonucleotide ⇌ PPi + Deamido-NAD | cytosol | 2.7.7.1, 2.7.7.18 | SYN7502_RS09275 | -
Deamido-NAD+:L-glutamine amido-ligase (AMP-forming) | H2O + ATP + L-Glutamine + Deamido-NAD → NAD + PPi + AMP + L-Glutamate + 2 H+ | cytosol | 6.3.5.1 | SYN7502_RS16465 | -
deamido-NAD+:ammonia ligase (AMP-forming) | ATP + NH3 + Deamido-NAD → NAD + PPi + AMP + 2 H+ | cytosol | 6.3.1.5, 6.3.5.1 | SYN7502_RS16465 | -
ATP:NAD+ 2'-phosphotransferase | ATP + NAD ⇌ NADP + ADP + H+ | cytosol | 2.7.1.23 | SYN7502_RS00025 and SYN7502_RS06575 | -
L-aspartate:oxygen oxidoreductase | O2 + L-Aspartate → H2O2 + H+ + Iminoaspartate | cytosol | 1.4.3.16 | SYN7502_RS09530 | -
glycerone phosphate:iminosuccinate alkyltransferase (cyclizing) | Glycerone-phosphate + Iminoaspartate → 2 H2O + Phosphate + Quinolinate | cytosol | 2.5.1.72 | SYN7502_RS01930 | -
Nicotinate-nucleotide:pyrophosphate phosphoribosyltransferase (carboxylating) | H+ + PRPP + Quinolinate → CO2 + PPi + Nicotinate ribonucleotide | cytosol | 2.4.2.19 | SYN7502_RS17180 | -

Genes: SYN7502_RS01930, SYN7502_RS00140, SYN7502_RS12010, SYN7502_RS16465, SYN7502_RS17180, SYN7502_RS11325, SYN7502_RS09275, SYN7502_RS00025, SYN7502_RS06575, SYN7502_RS09530

Subsystem: Nicotinate and nicotinamide metabolism